Organism: Rhizobium esperanzae. Proteins placed by automatic annotation (unreviewed entries).

Sub-pathway: sirohydrochlorin from precorrin-2
Step 1 of 1: precorrin-2 dehydrogenase (EC 1.3.1.76). Genes: GGE15_000427 (A0A7W6XTB2)
  precorrin-2 + NAD(+) = sirohydrochlorin + NADH + 2 H(+) [RHEA:15613]

Not placed at a step:
Other members. Genes: GGE15_003772 (A0A7W6XY15)

Pathway: siroheme biosynthesis (porphyrin-containing compound metabolism) in Rhizobium esperanzae.
